Nitrogen metabolism in unclassified Flavonifractor (metagenomic species pangenome msp_1310)
Subsystem of Gut microbiome atlas model msp_1310, a genome-scale metabolic model of unclassified Flavonifractor (metagenomic species pangenome msp_1310). It holds 3 reactions.
The model file names no subsystems; reactions are grouped by the subsystem or pathway that their identifiers have in BiGG, VMH, KEGG or MetaCyc, so a group may be only a fragment of its pathway.

1. Nitrile aminohydrolase (rxn00388), EC 3.5.5.1, 3.5.5.2, 3.5.5.5, 3.5.5.7
   2 H2O + R-CN <=> NH3 + Carboxylic acid  (cytosol)

2. ATP:carbamate phosphotransferase (rxn01016), EC 2.7.2.2
   ADP + Carbamoylphosphate => ATP + H+ + Carbamate  (cytosol)

3. ethylnitronate:oxygen 2-oxidoreductase (nitrite-forming) (rxn14250), EC 1.13.12.16
   O2 + FMNH2 + Ethylnitronate => H2O + FMN + Acetaldehyde + Nitrite  (cytosol)